Pyridoxine 5'-phosphate biosynthesis in Caenorhabditis latens

Class: Cofactor biosynthesis. Proteins placed by automatic annotation (unreviewed entries).

Sub-pathway: pyridoxine 5'-phosphate from D-erythrose 4-phosphate
Step 3 of 5: phosphoserine transaminase (EC 2.6.1.52). Genes: FL83_17341 (A0A261B3U3)
  O-phospho-L-serine + 2-oxoglutarate = 3-phosphooxypyruvate + L-glutamate [RHEA:14329]
Step 3 of 5: phosphoserine transaminase (EC 2.6.1.52). Genes: FL83_17334 (A0A261B4R4)
  O-phospho-L-serine + 2-oxoglutarate = 3-phosphooxypyruvate + L-glutamate [RHEA:14329]
  4-(phosphooxy)-L-threonine + 2-oxoglutarate = (R)-3-hydroxy-2-oxo-4-phosphooxybutanoate + L-glutamate [RHEA:16573]
Step 3 of 5: phosphoserine transaminase (EC 2.6.1.52). Genes: FL83_06280 (A0A261CAA0)
  4-(phosphooxy)-L-threonine + 2-oxoglutarate = (R)-3-hydroxy-2-oxo-4-phosphooxybutanoate + L-glutamate [RHEA:16573]
  O-phospho-L-serine + 2-oxoglutarate = 3-phosphooxypyruvate + L-glutamate [RHEA:14329]
